Organism: Brachionus calyciflorus. Proteins placed by automatic annotation (unreviewed entries).

Other members. Genes: OXX778_LOCUS131 (A0A813M357), OXX778_LOCUS5618 (A0A813RQ89), OXX778_LOCUS7757 (A0A813UBN8)

Pathway: protein sumoylation (protein modification) in Brachionus calyciflorus.
